Histidine metabolism in Lachnospiraceae nov ERR2221097
Subsystem of AGORA2 Lachnospiraceae nov ERR2221097, a genome-scale metabolic model of Lachnospiraceae nov ERR2221097, version 2.01. It holds 10 reactions and 10 genes.
Reactions are grouped by the subsystem they have in other AGORA2 strains.

reaction | equation | compartment | EC | gene rule | PMID
ATP phosphoribosyltransferase | ATP + 5-Phospho-alpha-D-ribose 1-diphosphate → Diphosphate + 1-(5-Phosphoribosyl)-ATP | cytoplasm | 2.4.2.17 | ERR2221097.contigs.RAST.CDS.178 or (ERR2221097.contigs.RAST.CDS.179 and unknown gene) | -
phosphoribosyl-ATP pyrophosphatase | H2O + 1-(5-Phosphoribosyl)-ATP → H+ + Diphosphate + 1-(5-Phosphoribosyl)-AMP | cytoplasm | 3.6.1.31 | ERR2221097.contigs.RAST.CDS.175 and ERR2221097.contigs.RAST.CDS.175 | -
phosphoribosyl-AMP cyclohydrolase | H2O + 1-(5-Phosphoribosyl)-AMP → 1-(5-Phosphoribosyl)-5-[(5-phosphoribosylamino)methylideneamino]imidazole-4-carboxamide | cytoplasm | 3.5.4.19 | ERR2221097.contigs.RAST.CDS.175 and ERR2221097.contigs.RAST.CDS.175 | -
1-(5-phosphoribosyl)-5-[(5-phosphoribosylamino)methylideneamino)imidazole-4-carboxamide isomerase | 1-(5-Phosphoribosyl)-5-[(5-phosphoribosylamino)methylideneamino]imidazole-4-carboxamide ⇌ 5-[(5-phospho-1-deoxyribulos-1-ylamino)methylideneamino]-1-(5-phosphoribosyl)imidazole-4-carboxamide | cytoplasm | 5.3.1.16 | ERR2221097.contigs.RAST.CDS.175 or ERR2221097.contigs.RAST.CDS.1515 | -
Imidazole-glycerol-3-phosphate synthase | L-glutamine + 5-[(5-phospho-1-deoxyribulos-1-ylamino)methylideneamino]-1-(5-phosphoribosyl)imidazole-4-carboxamide → 5-Amino-1-(5-Phospho-D-ribosyl)imidazole-4-carboxamide + D-erythro-1-(Imidazol-4-yl)glycerol 3-phosphate + L-glutamate + H+ | cytoplasm | 2.4.2.- | ERR2221097.contigs.RAST.CDS.2901 and ERR2221097.contigs.RAST.CDS.2902 | -
imidazoleglycerol-phosphate dehydratase | D-erythro-1-(Imidazol-4-yl)glycerol 3-phosphate → H2O + 3-(Imidazol-4-yl)-2-oxopropyl phosphate | cytoplasm | 4.2.1.19 | ERR2221097.contigs.RAST.CDS.176 | -
Histidinol-phosphate aminotransferase (EC 2.6.1.9) | 2-Oxoglutarate + L-Histidinol phosphate ⇌ L-glutamate + 3-(Imidazol-4-yl)-2-oxopropyl phosphate | cytoplasm | 2.6.1.9 | unknown gene and ERR2221097.contigs.RAST.CDS.2254 | -
histidinol-phosphatase | H2O + L-Histidinol phosphate → L-Histidinol + phosphate | cytoplasm | 3.1.3.15 | ERR2221097.contigs.RAST.CDS.1718 | -
L-histidinol:NAD+ oxidoreductase | L-Histidinol + NAD+ ⇌ H+ + L-Histidinal + NADH | cytoplasm | - | ERR2221097.contigs.RAST.CDS.177 | -
L-histidinal:NAD+ oxidoreductase | H2O + L-Histidinal + NAD+ → 2 H+ + L-histidine + NADH | cytoplasm | - | ERR2221097.contigs.RAST.CDS.177 | -

Genes: ERR2221097.contigs.RAST.CDS.178, ERR2221097.contigs.RAST.CDS.179, ERR2221097.contigs.RAST.CDS.177, ERR2221097.contigs.RAST.CDS.1718, ERR2221097.contigs.RAST.CDS.2254, ERR2221097.contigs.RAST.CDS.2901, ERR2221097.contigs.RAST.CDS.2902, ERR2221097.contigs.RAST.CDS.176, ERR2221097.contigs.RAST.CDS.175, ERR2221097.contigs.RAST.CDS.1515